Lipid metabolism > glycerolipid biosynthesis > phosphatidylglycerol
Cardamine hirsuta, MapMan bin assignment (PLAZA 5.0)

Identifier: 5.2.7
Parent bin: Lipid metabolism > glycerolipid biosynthesis
Child terms with annotated genes: Lipid metabolism > glycerolipid biosynthesis > phosphatidylglycerol > CDP-diacylglycerol synthase (3); Lipid metabolism > glycerolipid biosynthesis > phosphatidylglycerol > phosphatidylglycerophosphate synthase (PGPS) (2); Lipid metabolism > glycerolipid biosynthesis > phosphatidylglycerol > phosphatidylglycerophosphate phosphatase (PGPP) (1); Lipid metabolism > glycerolipid biosynthesis > phosphatidylglycerol > phosphatidylglycerophosphate phosphatase (PTPMT) (2)

Lipid metabolism > glycerolipid biosynthesis > phosphatidylglycerol > CDP-diacylglycerol synthase (3):
- CARHR049460
- CARHR229250
- CARHR234390

Lipid metabolism > glycerolipid biosynthesis > phosphatidylglycerol > phosphatidylglycerophosphate synthase (PGPS) (2):
CARHR165050, CARHR134040

Lipid metabolism > glycerolipid biosynthesis > phosphatidylglycerol > phosphatidylglycerophosphate phosphatase (PGPP) (1):
- CARHR169230

Lipid metabolism > glycerolipid biosynthesis > phosphatidylglycerol > phosphatidylglycerophosphate phosphatase (PTPMT) (2):
CARHR129920, CARHR270300
